Glyoxylate and dicarboxylate metabolism - Pseudoduganella albidiflava
KEGG pathway mali00630
Organism: Pseudoduganella albidiflava (Prokaryotes > Bacteria > Betaproteobacteria > Pseudoduganella)
Derived from the reference map by orthology, which does not show that the pathway is active here.
Only part of this genome's gene assignments is listed here.
Class: Metabolism > Carbohydrate metabolism

Glyoxylate cycle (module M00012, complete in this genome):
1. Acetyl-CoA + Oxaloacetate <=> Citrate. Citrate + CoA <=> Acetyl-CoA + H2O + Oxaloacetate (R00351, EC 2.3.3.1). Catalysed by citrate synthase: gltA (EYF70_05915).
2. Citrate <=> cis-Aconitate. Citrate <=> cis-Aconitate + H2O (R01325, EC 4.2.1.3). Catalysed by aconitate hydratase A / 2-methylisocitrate dehydratase: acnA (EYF70_05865).
3. cis-Aconitate <=> Isocitrate. Isocitrate <=> cis-Aconitate + H2O (R01900, EC 4.2.1.3). Catalysed by aconitate hydratase A / 2-methylisocitrate dehydratase: acnA.
4. Isocitrate => Glyoxylate. Reaction R00479.
5. Acetyl-CoA + Glyoxylate => (S)-Malate. Reaction R00472 or R00473 then R10612.
6. (S)-Malate <=> Oxaloacetate. (S)-Malate + NAD+ <=> Oxaloacetate + NADH + H+ (R00342, EC 1.1.1.37). Catalysed by malate dehydrogenase: EYF70_05880.

Photorespiration (module M00532, partly present):
1. D-Ribulose 1,5-bisphosphate => 2-Phosphoglycolate + 3-Phospho-D-glycerate. Reaction R03140.
2. 2-Phosphoglycolate => Glycolate. Reaction R01334.
3. Glycolate + Oxygen <=> Glyoxylate + Hydrogen peroxide (R00475, EC 1.1.3.15). Catalysed by glycolate dehydrogenase FAD-linked subunit: EYF70_16345; glycolate dehydrogenase FAD-binding subunit: glcE (EYF70_16340); glycolate dehydrogenase iron-sulfur subunit: glcF (EYF70_16335).
4. Hydrogen peroxide => Oxygen. 2 Hydrogen peroxide <=> Oxygen + 2 H2O (R00009, EC 1.11.1.6). Catalysed by catalase: EYF70_03345, EYF70_14585.
5. From the product of step 3: Glyoxylate + L-Glutamate => 2-Oxoglutarate + Glycine. Glycine + 2-Oxoglutarate <=> Glyoxylate + L-Glutamate (R00372, EC 2.6.1.44, 2.6.1.-). Catalysed by alanine-glyoxylate transaminase / serine-glyoxylate transaminase / serine-pyruvate transaminase: EYF70_28875; 2-aminoadipate transaminase: EYF70_07145.
- Alternative to step 5: Glyoxylate => Glycine. L-Alanine + Glyoxylate <=> Pyruvate + Glycine (R00369, EC 2.6.1.44, 2.6.1.-). Catalysed by alanine-glyoxylate transaminase / serine-glyoxylate transaminase / serine-pyruvate transaminase: EYF70_28875; 2-aminoadipate transaminase: EYF70_07145.
6. Glycine => L-Serine. 5,10-Methylenetetrahydrofolate + Glycine + H2O <=> Tetrahydrofolate + L-Serine (R00945, EC 2.1.2.1). Catalysed by glycine hydroxymethyltransferase: EYF70_20100.
7. L-Serine + Glyoxylate <=> Hydroxypyruvate + Glycine (R00588, EC 2.6.1.45). Catalysed by alanine-glyoxylate transaminase / serine-glyoxylate transaminase / serine-pyruvate transaminase: EYF70_28875.
8. Hydroxypyruvate => D-Glycerate. D-Glycerate + NAD+ <=> Hydroxypyruvate + NADH + H+ (R01388, EC 1.1.1.81). Catalysed by glyoxylate/hydroxypyruvate reductase: EYF70_29460. Alternatively: D-Glycerate + NADP+ <=> Hydroxypyruvate + NADPH + H+ (R01392, EC 1.1.1.79, 1.1.1.81). Catalysed by glyoxylate/hydroxypyruvate reductase: EYF70_29460.
9. D-Glycerate => 3-Phospho-D-glycerate. Reaction R01514.
10. From the product of step 7: Glycine => Ammonia. Glycine + Tetrahydrofolate + NAD+ <=> 5,10-Methylenetetrahydrofolate + Ammonia + CO2 + NADH + H+ (R01221, EC 1.4.1.27). Catalysed by glycine cleavage system P protein (glycine dehydrogenase): gcvP (EYF70_09930); dihydrolipoyl dehydrogenase: lpdA (EYF70_03830), lpdA (EYF70_05980); glycine cleavage system T protein (aminomethyltransferase): gcvT (EYF70_09940); glycine cleavage system H protein: gcvH (EYF70_09935).

Further reactions:
- Acetyl-CoA => Acetoacetyl-CoA. 2 Acetyl-CoA <=> CoA + Acetoacetyl-CoA (R00238, EC 2.3.1.9). Catalysed by acetyl-CoA C-acetyltransferase: EYF70_29725.
- Acetoacetyl-CoA => (R)-3-Hydroxybutanoyl-CoA. (R)-3-Hydroxybutanoyl-CoA + NADP+ <=> Acetoacetyl-CoA + NADPH + H+ (R01977, EC 1.1.1.36). Catalysed by acetoacetyl-CoA reductase: phbB (EYF70_28110).
- Glyoxylate => 2-Hydroxy-3-oxopropanoate. 2 Glyoxylate <=> 2-Hydroxy-3-oxopropanoate + CO2 (R00013, EC 4.1.1.47). Catalysed by tartronate-semialdehyde synthase: gcl (EYF70_11220).
- Formate <=> CO2. Formate + NAD+ <=> H+ + CO2 + NADH (R00519, EC 1.17.1.9). Catalysed by formate dehydrogenase major subunit: fdnG (EYF70_15225); formate dehydrogenase iron-sulfur subunit: EYF70_26070; formate dehydrogenase subunit delta: EYF70_26080.
- Formyl-CoA => Oxalyl-CoA + Formate. Formyl-CoA + Oxalate <=> Formate + Oxalyl-CoA (R07290, EC 2.8.3.16). Catalysed by formyl-CoA transferase: frc (EYF70_26010), frc (EYF70_26055).
- Glycolate <=> Glyoxylate. Glycolate + NADP+ <=> Glyoxylate + NADPH + H+ (R00465, EC 1.1.1.79). Catalysed by glyoxylate/hydroxypyruvate reductase: EYF70_29460.
- Glycolate => Glyoxylate. Glycolate + Acceptor <=> Glyoxylate + Reduced acceptor (R00476, EC 1.1.99.14). Catalysed by glycolate dehydrogenase FAD-linked subunit: EYF70_16345; glycolate dehydrogenase FAD-binding subunit: glcE; glycolate dehydrogenase iron-sulfur subunit: glcF.
- L-Glutamate => L-Glutamine. ATP + L-Glutamate + Ammonia <=> ADP + Orthophosphate + L-Glutamine (R00253, EC 6.3.1.2). Catalysed by glutamine synthetase: EYF70_00860.
- Hydroxypyruvate <=> 2-Hydroxy-3-oxopropanoate (R01394, EC 5.3.1.22). Catalysed by hydroxypyruvate isomerase: hyi (EYF70_11225), hyi (EYF70_19560).
- D-Glycerate => 2-Phospho-D-glycerate. D-Glycerate + ATP <=> 2-Phospho-D-glycerate + ADP (R08572, EC 2.7.1.165). Catalysed by glycerate 2-kinase: EYF70_11235.
- Acetate => Acetyl-CoA. ATP + Acetate + CoA <=> AMP + Diphosphate + Acetyl-CoA (R00235, EC 6.2.1.1). Catalysed by acetyl-CoA synthetase: acs (EYF70_22350).
- 4-Hydroxy-2-oxoglutarate <=> Pyruvate + Glyoxylate (R00470, EC 4.1.3.42). Catalysed by 2-dehydro-3-deoxyphosphogluconate aldolase / (4S)-4-hydroxy-2-oxoglutarate aldolase: eda (EYF70_04755).
- N-Formylderivatives => Formate. N-Formyl-L-glutamate + H2O <=> Formate + L-Glutamate (R00525, EC 3.5.1.68). Catalysed by N-formylglutamate deformylase: hutG (EYF70_01530).
- N-Formylderivatives => Formate. 10-Formyltetrahydrofolate + H2O <=> Formate + Tetrahydrofolate (R00944, EC 3.5.1.10). Catalysed by formyltetrahydrofolate deformylase: purU (EYF70_19400).

Modules complete in this genome:
- Glyoxylate cycle (M00012)
- Glycine cleavage system (M00621)
